Organism: Flavobacterium endophyticum. Proteins placed by automatic annotation (unreviewed entries).

Sub-pathway: 2-amino-4-hydroxy-6-hydroxymethyl-7,8-dihydropteridine diphosphate from 7,8-dihydroneopterin triphosphate
Step 3 of 4: dihydroneopterin aldolase (EC 4.1.2.25). Genes: CLV94_1430 (A0A495MNI9)
  7,8-dihydroneopterin = 6-hydroxymethyl-7,8-dihydropterin + glycolaldehyde [RHEA:10540]

Sub-pathway: 7,8-dihydrofolate from 2-amino-4-hydroxy-6-hydroxymethyl-7,8-dihydropteridine diphosphate and 4-aminobenzoate
Step 1 of 2: dihydropteroate synthase (EC 2.5.1.15). Genes: CLV94_2275 (A0A495MBI8)
  (7,8-dihydropterin-6-yl)methyl diphosphate + 4-aminobenzoate = 7,8-dihydropteroate + diphosphate [RHEA:19949]

Sub-pathway: 5,6,7,8-tetrahydrofolate from 7,8-dihydrofolate
Step 1 of 1: dihydrofolate reductase (EC 1.5.1.3). Genes: CLV94_1874 (A0A495MLH4)
  (6S)-5,6,7,8-tetrahydrofolate + NADP(+) = 7,8-dihydrofolate + NADPH + H(+) [RHEA:15009]

Not placed at a step:
Other members. Genes: CLV94_0934 (A0A495MIT5)

Pathway: tetrahydrofolate biosynthesis (cofactor biosynthesis) in Flavobacterium endophyticum.
